Pathway: Propanoate metabolism - Planctomicrobium mucosum
KEGG pathway pmus00640
Organism: Planctomicrobium mucosum (Prokaryotes > Bacteria > Planctomycetota > Planctomicrobium)
Projected from a reference pathway through KEGG orthologs, so not all of it need apply to this organism.
Only part of this genome's gene assignments is listed here.
Class: Metabolism > Carbohydrate metabolism

Reactions
Propanoyl phosphate <=> Propanoyl-CoA. Propanoyl-CoA + Orthophosphate <=> Propanoyl phosphate + CoA (R00921, EC 2.3.1.8). Catalysed by putative phosphotransacetylase: pduL (SH668x_003315).
